Peptide metabolism in Flavobacterium cucumis DSM 18830
Subsystem of AGORA2 Flavobacterium cucumis DSM 18830, a genome-scale metabolic model of Flavobacterium cucumis DSM 18830, version 2.01. It holds 18 reactions and 2 genes.

- L-alanyl-L-aspartate + H2O <=> L-alanine + L-aspartate in the cytosol. Hydrolysis of L-alanyl-L-aspartate (EC 3.4.11.23), encoded by BUE95_RS01560 or BUE95_RS09465.
- L-alanyl-L-glutamine + H2O <=> L-alanine + L-glutamine in the cytosol. Hydrolysis of L-alanyl-L-glutamine (EC 3.4.11.23), encoded by BUE95_RS01560 or BUE95_RS09465.
- L-alanyl-L-glutamate + H2O <=> L-alanine + L-glutamate in the cytosol. Hydrolysis of L-alanyl-L-glutamate (EC 3.4.11.23), encoded by BUE95_RS01560 or BUE95_RS09465.
- L-alanylglycine + H2O <=> L-alanine + Glycine in the cytosol. Hydrolysis of L-alanylglycine (EC 3.4.11.23), encoded by BUE95_RS01560 or BUE95_RS09465.
- L-alanyl-L-histidine + H2O <=> L-alanine + L-histidine in the cytosol. Hydrolysis of L-alanyl-L-histidine (EC 3.4.11.23), encoded by BUE95_RS01560 or BUE95_RS09465.
- L-alanyl-L-leucine + H2O <=> L-alanine + L-leucine in the cytosol. Hydrolysis of L-alanyl-L-leucine (EC 3.4.11.23), encoded by BUE95_RS01560 or BUE95_RS09465.
- L-alanyl-L-threonine + H2O <=> L-alanine + L-threonine in the cytosol. Hydrolysis of L-alanyl-L-threonine (EC 3.4.11.23), encoded by BUE95_RS01560 or BUE95_RS09465.
- H2O + L-methionyl-L-alanine <=> L-alanine + L-methionine in the cytosol. Hydrolysis of L-methionyl-L-alanine (EC 3.4.11.23), encoded by BUE95_RS01560 or BUE95_RS09465.
- Glycyl-L-methionine + H2O <=> Glycine + L-methionine in the cytosol. Hydrolysis of Glycyl-L-methionine (EC 3.4.11.23), encoded by BUE95_RS01560 or BUE95_RS09465.
- Glycyl-L-asparagine + H2O <=> L-asparagine + Glycine in the cytosol. Hydrolysis of Glycyl-L-asparagine (EC 3.4.11.23), encoded by BUE95_RS01560 or BUE95_RS09465.
- Glycyl-L-aspartate + H2O <=> L-aspartate + Glycine in the cytosol. Hydrolysis of Glycyl-L-aspartate (EC 3.4.11.23), encoded by BUE95_RS01560 or BUE95_RS09465.
- Glycyl-L-glutamine + H2O <=> L-glutamine + Glycine in the cytosol. Hydrolysis of Glycyl-L-glutamine (EC 3.4.11.23), encoded by BUE95_RS01560 or BUE95_RS09465.
- Glycyl-L-glutamate + H2O <=> L-glutamate + Glycine in the cytosol. Hydrolysis of Glycyl-L-glutamate (EC 3.4.11.23), encoded by BUE95_RS01560 or BUE95_RS09465.
- Glycylleucine + H2O <=> Glycine + L-leucine in the cytosol. Hydrolysis of Glycylleucine (EC 3.4.11.2), encoded by BUE95_RS01560 or BUE95_RS09465.
- Glycylphenylalanine + H2O <=> Glycine + L-phenylalanine in the cytosol. Hydrolysis of Glycylphenylalanine (EC 3.4.11.2), encoded by BUE95_RS01560 or BUE95_RS09465.
- Glycylproline + H2O <=> Glycine + L-proline in the cytosol. Hydrolysis of Prolylglycine (EC 3.4.13.18), encoded by BUE95_RS01560 or BUE95_RS09465.
- Glycyl-L-tyrosine + H2O <=> Glycine + L-tyrosine in the cytosol. Hydrolysis of Glycyl-L-tyrosine (EC 3.4.11.23), encoded by BUE95_RS01560 or BUE95_RS09465.
- Gly-Cys + H2O => L-cysteine + Glycine in the cytosol. Gly-Cys aminopeptidase, encoded by BUE95_RS01560 or BUE95_RS09465.